CDP-diacylglycerol biosynthesis in Pontibaca methylaminivorans

Class: Phospholipid metabolism. Proteins placed by automatic annotation (unreviewed entries).

Sub-pathway: CDP-diacylglycerol from sn-glycerol 3-phosphate
Step 3 of 3: phosphatidate cytidylyltransferase (EC 2.7.7.41). Genes: SAMN05421849_0585 (A0A1R3WFV5)
  a 1,2-diacyl-sn-glycero-3-phosphate + CTP + H(+) = a CDP-1,2-diacyl-sn-glycerol + diphosphate [RHEA:16229]
